sstr1b
Organism: Danio rerio

Ligands in cell-cell communication lists:
- sst1.1: listed by ConnectomeDB2025; inferred from the human pair; PMID 15333679, 35739238
- sst6.1: listed by ConnectomeDB2025; inferred from the human pair; PMID 9125122, 9650799